Hydrolases: acting on carbon-sulfur bonds (EC 3.13) in the metabolic network seed_Seed100226_1 of Streptomyces coelicolor (strain ATCC BAA-471 / A3(2) / M145)

- S-Adenosyl-L-homocysteine hydrolase (rxn00141): S-adenosyl-L-homocysteine + H2O <=> adenosine + L-homocysteine [cytoplasm]. Genes: peg.2985. EC 3.13.2.1
